pyrimidine ribonucleosides salvage I

Organism: Arabidopsis halleri
Source: AhalleriCyc enzyme list, placed on PMN pathways by enzyme name (computationally predicted pathway/genome database)

Identifier: PWY-7193
Pathway class: Pyrimidine Nucleotide Salvage
Part of: superpathway of pyrimidine ribonucleosides salvage
Linked pathways: CMP -> CMP phosphorylation; UMP -> UTP and CTP de novo biosynthesis
Evidence in the reference record: experimental

Summary (from the reference record of this pathway):
General Background The essential ribonucleoside triphosphates (UTP and CTP) can be synthesized either de novo (see superpathway of pyrimidine ribonucleotides de novo biosynthesis) or by utilizing free pyrimidine bases (uracil and cytosine) or their nucleosides (uridine and cytidine) by importing them from the environment. Both free bases and nucleosides can be imported into the cell by specialized transporters [PMID 8982282, 22616996, 22857534]. On the other hand, nucleotides (which are phosphorylated) can not be imported due to their negative charge, and thus can not be salvaged from the environment. Salvage is very important for many types of organisms and cells. Studies with the plant Arabidopsis thaliana showed that uracil salvage is necessary for early development [PMID 19563437] and that uridine salvage plays a crucial role in photoassimilate allocation and partioning [PMID 21828290]. The inability to salvage uracil caused a light-dependent dramatic pale-green to albino phenotype, dwarfism and the inability to produce viable progeny in loss-of-function mutants [PMID 19563437]. In mammals it is generally accepted that only the liver and kidney maintain de novo pyrimidine and purine synthesis, and supply other tissues and organs, including the brain, with pyrimidine nucleosides (mainly uridine) and purine nucleosides and bases for nucleotide synthesis [PMID 11782482, 15772079, 16769123]. Any of the pyrimidine bases and pyrimidine nucleosides can in theory serve as a total source of pyrimidine for ribonucleoside triphosphates biosynthesis (and subsequently for deoxyribonucleoside triphosphates synthesis). It is well documented that yeast prefer to salvage nucleobases, while animals prefer the salvage of nucleosides. About This Pathway The key enzyme in this salvage pathway is uridine-cytidine kinase (also known as uridine kinase, EC 2.7.1.48). This enzyme catalyzes the phosphorylation of the nucleosides uridine and cytidine to their monophosphate forms. The enzyme is found in archaea, bacteria, fungi, plants and animals, although some differences exists among the enzymes. For example, the enzyme from Escherichia coli prefers GTP as the phosphate donor [PMID 211379], while the mammalian enzyme prefers ATP. The enzymes from Arabidopsis thaliana are dual-domain proteins, with the second domain resembling EC 2.4.2.9, uracil phosphoribosyltransferase, although they were shown to lack such activity [PMID 19563437]. Another enzyme that participates in the salvage of nucleosides is cytidine deaminase (EC 3.5.4.5). It has been shown in Escherichia coli that exogenously supplied cytidine is not directly converted to CMP. Instead, a very active cytidine deaminase converts it rapidly to uridine, which is phosphorylated to UMP, and eventually converted to UTP and CTP. However, exogenously supplied cytidine will be phosphorylated to CMP if cytidine deaminase is blocked by mutation. This pathway was shown to be the exclusive pyrimidine ribonucleoside salvage pathway operating in potato tubers [PMID 12244448].

Steps:
1. H+ + H2O + cytidine => uridine + ammonium (EC 3.5.4.5; CYTIDEAM2-RXN)
   enzyme: cytidine deaminase, encoded by Ah7G10850, Ah3G41650, Ah7G10780
2. uridine + ATP => H+ + UMP + ADP (EC 2.7.1.48; URIDINEKIN-RXN)
   enzyme: uridine kinase, encoded by Ah2G25230, Ah1G02440, Ah7G14440, Ah5G06320, Ah1G29840, Ah5G00420, Ah5G05790, Ah7G41430, Ah1G54540
3. cytidine + ATP => CMP + ADP + H+ (EC 2.7.1.48, 2.7.1.213; CYTIKIN-RXN)
   no enzyme is linked to this step in the database

Genes (12): Ah7G10850, Ah3G41650, Ah7G10780, Ah2G25230, Ah1G02440, Ah7G14440, Ah5G06320, Ah1G29840, Ah5G00420, Ah5G05790, Ah7G41430, Ah1G54540
